Organism: Burkholderia gladioli BSR3. Proteins placed by automatic annotation (unreviewed entries).

Sub-pathway: (S)-allantoin from urate
Step 3 of 3: 2-oxo-4-hydroxy-4-carboxy-5-ureidoimidazoline decarboxylase (EC 4.1.1.97). Genes: bgla_1g24320 (F2LEP2)
  5-hydroxy-2-oxo-4-ureido-2,5-dihydro-1H-imidazole-5-carboxylate + H(+) = (S)-allantoin + CO2 [RHEA:26301]

Not placed at a step:
Other members. Genes: bgla_1g19300 (F2LDJ0), bgla_1g19720 (F2LDN1), bgla_1g36040 (F2LE90), bgla_2g09180 (F2LJ02), bgla_2g09420 (F2LJV5), bgla_2g01730 (F2LK26), bgla_2g14350 (F2LMZ7), bgla_2g24520 (F2LQM2), bgla_2g28870 (F2LR56)

Pathway: urate degradation (purine metabolism) in Burkholderia gladioli BSR3.
